Organism: Homo sapiens

Components:
KPNA3 (Importin subunit alpha-4, UniProt O00505)
KPNA4 (Importin subunit alpha-3, UniProt O00629)
KPNA2 (Importin subunit alpha-1, UniProt P52292)
KPNB1 (Importin subunit beta-1, UniProt Q14974)
KIFC1 (Kinesin-like protein KIFC1, UniProt Q9BW19)
NUP50 (Nuclear pore complex protein Nup50, UniProt Q9UKX7)

hu.MAP: huMAP3_07479.1
Evidence: machine learning method evidence used in automatic assertion (ECO:0008004)

Complex: Predicted complex KIFC1-KPNA2-KPNA3-KPNA4 and others
Complex Portal accession: CPX-17453